MapMan bin: Protein homeostasis > ubiquitin-proteasome system > ubiquitin-fold protein conjugation > Cullin-based ubiquitylation complexes > CUL4-DDB1 E3 ubiquitin ligase complexes > substrate adaptor activities > COP1-SPA substrate adaptor subcomplex
Species: Oryza sativa ssp. indica
Database: MapMan bin assignment (PLAZA 5.0)
Identifier: 19.2.2.8.3.4.4
Parent bin: Protein homeostasis > ubiquitin-proteasome system > ubiquitin-fold protein conjugation > Cullin-based ubiquitylation complexes > CUL4-DDB1 E3 ubiquitin ligase complexes > substrate adaptor activities
Child terms with annotated genes: Protein homeostasis > ubiquitin-proteasome system > ubiquitin-fold protein conjugation > Cullin-based ubiquitylation complexes > CUL4-DDB1 E3 ubiquitin ligase complexes > substrate adaptor activities > COP1-SPA substrate adaptor subcomplex > component COP1 (1); Protein homeostasis > ubiquitin-proteasome system > ubiquitin-fold protein conjugation > Cullin-based ubiquitylation complexes > CUL4-DDB1 E3 ubiquitin ligase complexes > substrate adaptor activities > COP1-SPA substrate adaptor subcomplex > regulator component SPA (2)

Protein homeostasis > ubiquitin-proteasome system > ubiquitin-fold protein conjugation > Cullin-based ubiquitylation complexes > CUL4-DDB1 E3 ubiquitin ligase complexes > substrate adaptor activities > COP1-SPA substrate adaptor subcomplex > component COP1 (1):
OsR498G0204846000.01

Protein homeostasis > ubiquitin-proteasome system > ubiquitin-fold protein conjugation > Cullin-based ubiquitylation complexes > CUL4-DDB1 E3 ubiquitin ligase complexes > substrate adaptor activities > COP1-SPA substrate adaptor subcomplex > regulator component SPA (2):
- OsR498G0101926500.01
- OsR498G0511371600.01
